Valine, leucine and isoleucine degradation - Ponticoccus alexandrii
KEGG pathway palx00280
Organism: Ponticoccus alexandrii (Prokaryotes > Bacteria > Alphaproteobacteria > Ponticoccus)
Genes are placed on KEGG's reference pathway by orthology. The organism may not use every step.
Class: Metabolism > Amino acid metabolism

Propanoyl-CoA metabolism, propanoyl-CoA => succinyl-CoA (module M00741, complete in this genome):
1. Propanoyl-CoA => (S)-Methylmalonyl-CoA. ATP + Propanoyl-CoA + HCO3- <=> ADP + Orthophosphate + (S)-Methylmalonyl-CoA (R01859, EC 6.4.1.3). Catalysed by propionyl-CoA carboxylase alpha subunit: GQA70_11420; propionyl-CoA carboxylase beta subunit: GQA70_11445.
2. (S)-Methylmalonyl-CoA <=> (R)-Methylmalonyl-CoA. (R)-Methylmalonyl-CoA <=> (S)-Methylmalonyl-CoA (R02765, EC 5.1.99.1). Catalysed by methylmalonyl-CoA/ethylmalonyl-CoA epimerase: mce (GQA70_01515).
3. (R)-Methylmalonyl-CoA <=> Succinyl-CoA (R00833, EC 5.4.99.2). Catalysed by methylmalonyl-CoA mutase: scpA (GQA70_11395).

Leucine degradation, leucine => acetoacetate + acetyl-CoA (module M00036, partly present):
1. L-Leucine <=> 4-Methyl-2-oxopentanoate. L-Leucine + 2-Oxoglutarate <=> 4-Methyl-2-oxopentanoate + L-Glutamate (R01090, EC 2.6.1.42). Catalysed by branched-chain amino acid aminotransferase: GQA70_02970, GQA70_11635, GQA70_15855.
2. 4-Methyl-2-oxopentanoate + Enzyme N6-(lipoyl)lysine => [Dihydrolipoyllysine-residue (2-methylpropanoyl)transferase] S-(3-methylbutanoyl)dihydrolipoyllysine. Reaction R07601 then R07602. No gene is listed for this step.
3. [Dihydrolipoyllysine-residue (2-methylpropanoyl)transferase] S-(3-methylbutanoyl)dihydrolipoyllysine => 3-Methylbutanoyl-CoA + Enzyme N6-(dihydrolipoyl)lysine. Reaction R04097. No gene is listed for this step.
4. Enzyme N6-(dihydrolipoyl)lysine => Enzyme N6-(lipoyl)lysine. Enzyme N6-(dihydrolipoyl)lysine + NAD+ <=> Enzyme N6-(lipoyl)lysine + NADH + H+ (R07618, EC 1.8.1.4). Catalysed by dihydrolipoyl dehydrogenase: lpdA (GQA70_01330), lpdA (GQA70_21810), lpdA (GQA70_12335), lpdA (GQA70_15740).
5. From the product of step 3: 3-Methylbutanoyl-CoA => 3-Methylcrotonyl-CoA. 3-Methylbutanoyl-CoA + FAD <=> 3-Methylcrotonyl-CoA + FADH2 (R04095, EC 1.3.8.4, 1.3.8.7). Catalysed by acyl-CoA dehydrogenase: GQA70_21495; isovaleryl-CoA dehydrogenase: GQA70_11150.
6. 3-Methylcrotonyl-CoA => 3-Methylglutaconyl-CoA. ATP + 3-Methylcrotonyl-CoA + HCO3- <=> ADP + Orthophosphate + 3-Methylglutaconyl-CoA (R04138, EC 6.4.1.4). Catalysed by 3-methylcrotonyl-CoA carboxylase alpha subunit: GQA70_11115; 3-methylcrotonyl-CoA carboxylase beta subunit: GQA70_11120.
7. 3-Methylglutaconyl-CoA <=> (S)-3-Hydroxy-3-methylglutaryl-CoA. (S)-3-Hydroxy-3-methylglutaryl-CoA <=> 3-Methylglutaconyl-CoA + H2O (R02085, EC 4.2.1.18). Catalysed by methylglutaconyl-CoA hydratase: GQA70_11090.
8. (S)-3-Hydroxy-3-methylglutaryl-CoA => Acetoacetate. (S)-3-Hydroxy-3-methylglutaryl-CoA <=> Acetyl-CoA + Acetoacetate (R01360, EC 4.1.3.4). Catalysed by hydroxymethylglutaryl-CoA lyase: GQA70_21995, GQA70_22900, GQA70_11105.

Further reactions:
- (S)-2-Methylbutanoyl-CoA => 2-Methylbut-2-enoyl-CoA. (S)-2-Methylbutanoyl-CoA + Acceptor <=> 2-Methylbut-2-enoyl-CoA + Reduced acceptor (R03172, EC 1.3.8.1, 1.3.8.7). Catalysed by butyryl-CoA dehydrogenase: GQA70_06035; acyl-CoA dehydrogenase: GQA70_21495.
- 2-Methylbut-2-enoyl-CoA => (2S,3S)-3-Hydroxy-2-methylbutanoyl-CoA. (2S,3S)-3-Hydroxy-2-methylbutanoyl-CoA <=> 2-Methylbut-2-enoyl-CoA + H2O (R04204, EC 4.2.1.17). Catalysed by 3-hydroxyacyl-CoA dehydrogenase / enoyl-CoA hydratase / 3-hydroxybutyryl-CoA epimerase: GQA70_11775.
- (2S,3S)-3-Hydroxy-2-methylbutanoyl-CoA <=> 2-Methylacetoacetyl-CoA. (2S,3S)-3-Hydroxy-2-methylbutanoyl-CoA + NAD+ <=> 2-Methylacetoacetyl-CoA + NADH + H+ (R04203, EC 1.1.1.35). Catalysed by 3-hydroxyacyl-CoA dehydrogenase / enoyl-CoA hydratase / 3-hydroxybutyryl-CoA epimerase: GQA70_11775.
- Acetyl-CoA <=> Acetoacetyl-CoA. 2 Acetyl-CoA <=> CoA + Acetoacetyl-CoA (R00238, EC 2.3.1.9). Catalysed by acetyl-CoA C-acetyltransferase: GQA70_03265, GQA70_18770, GQA70_18985, GQA70_11770, GQA70_16355.
- 2-Methylpropanoyl-CoA => 2-Methylprop-2-enoyl-CoA. 2-Methylpropanoyl-CoA + Acceptor <=> 2-Methylprop-2-enoyl-CoA + Reduced acceptor (R02661, EC 1.3.8.1, 1.3.8.7). Catalysed by butyryl-CoA dehydrogenase: GQA70_06035; acyl-CoA dehydrogenase: GQA70_21495.
- 2-Methylprop-2-enoyl-CoA => (S)-3-Hydroxyisobutyryl-CoA. 2-Methylprop-2-enoyl-CoA + H2O <=> (S)-3-Hydroxyisobutyryl-CoA (R04224, EC 4.2.1.17). Catalysed by 3-hydroxyacyl-CoA dehydrogenase / enoyl-CoA hydratase / 3-hydroxybutyryl-CoA epimerase: GQA70_11775.
- (S)-3-Hydroxyisobutyrate <=> (S)-Methylmalonate semialdehyde. (S)-3-Hydroxyisobutyrate + NAD+ <=> (S)-Methylmalonate semialdehyde + NADH + H+ (R05066, EC 1.1.1.31). Catalysed by 3-hydroxyisobutyrate dehydrogenase: GQA70_20615, mmsB (GQA70_10340), GQA70_10700.
- (S)-Methylmalonate semialdehyde => Methylmalonate. (S)-Methylmalonate semialdehyde + NAD+ + H2O <=> Methylmalonate + NADH + H+ (R03869, EC 1.2.1.3). Catalysed by aldehyde dehydrogenase (NAD+): GQA70_03285, GQA70_23510.
- Methylmalonate => (R)-Methylmalonyl-CoA. Methylmalonate + CoA + ATP <=> (R)-Methylmalonyl-CoA + AMP + Diphosphate (R03383, EC 6.2.1.-). Catalysed by malonyl-CoA/methylmalonyl-CoA synthetase: GQA70_17510.
- 3-Methylcrotonyl-CoA <=> 3-Hydroxyisovaleryl-CoA. 3-Hydroxyisovaleryl-CoA <=> 3-Methylcrotonyl-CoA + H2O (R04137, EC 4.2.1.17). Catalysed by 3-hydroxyacyl-CoA dehydrogenase / enoyl-CoA hydratase / 3-hydroxybutyryl-CoA epimerase: GQA70_11775.
- Acetoacetate <=> Acetoacetyl-CoA. Succinyl-CoA + Acetoacetate <=> Succinate + Acetoacetyl-CoA (R00410, EC 2.8.3.5). Catalysed by 3-oxoacid CoA-transferase subunit A: GQA70_04235; 3-oxoacid CoA-transferase subunit B: GQA70_04240.
- L-Valine <=> 3-Methyl-2-oxobutanoic acid. L-Valine + 2-Oxoglutarate <=> 3-Methyl-2-oxobutanoic acid + L-Glutamate (R01214, EC 2.6.1.42). Catalysed by branched-chain amino acid aminotransferase: GQA70_02970, GQA70_11635, GQA70_15855.
- 2-Methyl-3-oxopropanoate => Propanoyl-CoA. 2-Methyl-3-oxopropanoate + CoA + NAD+ <=> Propanoyl-CoA + CO2 + NADH + H+ (R00922, EC 1.2.1.27). Catalysed by malonate-semialdehyde dehydrogenase (acetylating) / methylmalonate-semialdehyde dehydrogenase: mmsA (GQA70_11885).
- L-Isoleucine <=> (S)-3-Methyl-2-oxopentanoic acid. L-Isoleucine + 2-Oxoglutarate <=> (S)-3-Methyl-2-oxopentanoic acid + L-Glutamate (R02199, EC 2.6.1.42). Catalysed by branched-chain amino acid aminotransferase: GQA70_02970, GQA70_11635, GQA70_15855.

Modules complete in this genome:
- Propanoyl-CoA metabolism, propanoyl-CoA => succinyl-CoA (M00741)
